A KEGG organism pathway
Organism: Malania oleifera (Eukaryotes > Plants > Eudicots > Ximeniaceae)
Derived from the reference map by orthology, which does not show that the pathway is active here.

[Reaction sequence 1]
Step 1: GTP => 2,5-Diamino-6-(5-phospho-D-ribosylamino)pyrimidin-4(3H)-one. GTP + 4 H2O <=> Formate + 2,5-Diamino-6-(5-phospho-D-ribosylamino)pyrimidin-4(3H)-one + 2 Orthophosphate (R00425, EC 3.5.4.25). Catalysed by 3,4-dihydroxy 2-butanone 4-phosphate synthase / GTP cyclohydrolase II: 131149643, 131159568, 131163906.
Step 2: 2,5-Diamino-6-(5-phospho-D-ribosylamino)pyrimidin-4(3H)-one => 5-Amino-6-(5'-phosphoribosylamino)uracil. 2,5-Diamino-6-(5-phospho-D-ribosylamino)pyrimidin-4(3H)-one + H2O <=> 5-Amino-6-(5'-phosphoribosylamino)uracil + Ammonia (R03459, EC 3.5.4.26). Catalysed by diaminohydroxyphosphoribosylaminopyrimidine deaminase / 5-amino-6-(5-phosphoribosylamino)uracil reductase: 131154492, 131166424.
Step 3: 5-Amino-6-(5'-phosphoribosylamino)uracil => 5-Amino-6-(5'-phospho-D-ribitylamino)uracil. 5-Amino-6-(5'-phospho-D-ribitylamino)uracil + NADP+ <=> 5-Amino-6-(5'-phosphoribosylamino)uracil + NADPH + H+ (R03458, EC 1.1.1.193). Catalysed by diaminohydroxyphosphoribosylaminopyrimidine deaminase / 5-amino-6-(5-phosphoribosylamino)uracil reductase: 131154492, 131166424.
Step 4: 5-Amino-6-(5'-phospho-D-ribitylamino)uracil => 5-Amino-6-(1-D-ribitylamino)uracil. 5-Amino-6-(5'-phospho-D-ribitylamino)uracil + H2O <=> 5-Amino-6-(1-D-ribitylamino)uracil + Orthophosphate (R07280, EC 3.1.3.104). Catalysed by FMN hydrolase / 5-amino-6-(5-phospho-D-ribitylamino)uracil phosphatase: 131154315; 5-amino-6-(5-phospho-D-ribitylamino)uracil phosphatase: 131164831.
Step 5: New starting compound: D-Ribulose 5-phosphate => L-3,4-Dihydroxybutan-2-one 4-phosphate. D-Ribulose 5-phosphate <=> L-3,4-Dihydroxybutan-2-one 4-phosphate + Formate (R07281, EC 4.1.99.12). Catalysed by 3,4-dihydroxy 2-butanone 4-phosphate synthase / GTP cyclohydrolase II: 131149643, 131159568, 131163906.
Step 6: 5-Amino-6-(1-D-ribitylamino)uracil + L-3,4-Dihydroxybutan-2-one 4-phosphate => 6,7-Dimethyl-8-(D-ribityl)lumazine. 5-Amino-6-(1-D-ribitylamino)uracil + L-3,4-Dihydroxybutan-2-one 4-phosphate <=> 6,7-Dimethyl-8-(D-ribityl)lumazine + 2 H2O + Orthophosphate (R04457, EC 2.5.1.78). Catalysed by 6,7-dimethyl-8-ribityllumazine synthase: 131150390.
Step 7: 6,7-Dimethyl-8-(D-ribityl)lumazine => Riboflavin. 2 6,7-Dimethyl-8-(D-ribityl)lumazine <=> Riboflavin + 5-Amino-6-(1-D-ribitylamino)uracil (R00066, EC 2.5.1.9). Catalysed by riboflavin synthase: 131148696.
Step 8: Riboflavin => FMN. ATP + Riboflavin <=> ADP + FMN (R00549, EC 2.7.1.26). Catalysed by riboflavin kinase / FMN hydrolase: 131149677, 131161323.
Step 9: FMN => FAD. ATP + FMN <=> Diphosphate + FAD (R00161, EC 2.7.7.2). Catalysed by FAD synthetase: 131154254.

[Further reactions]
- FMN => Riboflavin. FMN + H2O <=> Riboflavin + Orthophosphate (R00548, EC 3.1.3.102, 3.1.3.2). Catalysed by tartrate-resistant acid phosphatase type 5: 131144124; FMN hydrolase / 5-amino-6-(5-phospho-D-ribitylamino)uracil phosphatase: 131154315; riboflavin kinase / FMN hydrolase: 131149677, 131161323.
- FAD => FMN. FAD + H2O <=> AMP + FMN (R00160, EC 3.6.1.18, 3.6.1.9). Catalysed by ectonucleotide pyrophosphatase/phosphodiesterase family member 1/3: 131157289; ADP-ribose/FAD diphosphatase: 131167969.
- Prenol => Dimethylallyl phosphate. Prenol + ATP <=> Dimethylallyl phosphate + ADP (R12897, EC 2.7.1.-). Catalysed by hydroxyethylthiazole kinase: 131151893.

[Compounds on the reference map, across all species]
FAD; GTP; FMN; D-Ribulose 5-phosphate; Dimethylallyl diphosphate; Riboflavin; Ribitol; Reduced riboflavin; 5-Amino-6-(5'-phosphoribosylamino)uracil; 2,5-Diamino-6-(5-phospho-D-ribosylamino)pyrimidin-4(3H)-one; FADH2; Prenol; Lumichrome; Reduced FMN; Dimethylbenzimidazole; 6,7-Dimethyl-8-(D-ribityl)lumazine; 5-Amino-6-(5'-phospho-D-ribitylamino)uracil; 5-Amino-6-(1-D-ribitylamino)uracil; 7-Hydroxy-6-methyl-8-ribityllumazine; L-3,4-Dihydroxybutan-2-one 4-phosphate; 2-Amino-5-formylamino-6-(5-phospho-D-ribosylamino)pyrimidin-4(3H)-one; 2,5-Diamino-6-(5-phospho-D-ribitylamino)pyrimidin-4(3H)-one; Dimethylallyl phosphate; Prenylated FMNH2

This pathway is Riboflavin metabolism - Malania oleifera.
KEGG pathway mof00740
Class: Metabolism > Metabolism of cofactors and vitamins

[Modules complete in this genome]
- Riboflavin biosynthesis, plants and bacteria, GTP => riboflavin/FMN/FAD (M00125)

[Related pathways]
- Pentose phosphate pathway; Pentose and glucuronate interconversions; Purine metabolism; Porphyrin metabolism; Terpenoid backbone biosynthesis
